PRPP Biosynthesis (SMP0434768, PW449843)

Organism: Escherichia coli (strain K12)
Category: Metabolite Pathway / Metabolic
Propagated by homology from SMP0000926

Description:
The biosynthesis of phosphoribosyl pyrophosphate begins as a product of the pentose phosphate and D-ribose 5-phosphate interaction. When catalyzed with a phosphopentomutase, the product is a ribose 1-phosphate. Ribose 1-phosphate can interact spontaneously with ATP resulting in a release of hydrogen ion, ADP and a ribose 1,5-biphosphate. Ribose 1,5-biphosphate is then phosphorylated through a ribose 1,5-bisphosphokinase resulting in the release of ADP and phosphoribosyl pyrophosphate. Phosphoribosyl pyrophosphate will then participate in the purine nucleotides de novo biosynthesis pathway. Alternatively pentose phosphate and D-ribose 5-phosphate's interaction can be phosphorylated through an ATP driven ribose-phosphate diphosphokinase resulting in a release of a hydrogen ion, an AMP and a phosphoribosyl pyrophosphate which will again participate in the purine nucleotides de novo biosynthesis pathway.

Proteins:
Uncharacterized protein yhfW (yhfW, P45549); Ribose 1,5-bisphosphate phosphokinase PhnN

Genes in the diagram:
gntX, phnN

Compounds and other labels in the diagram:
Adenosine diphosphate; Adenosine monophosphate; Adenosine triphosphate; D-Ribose 5-phosphate; Hydrogen Ion; Magnesium; Phosphate; Phosphoribosyl pyrophosphate; Protein; Ribose 1,5-bisphosphate; Ribose 1-phosphate